Fatty acid biosynthesis in Allochromatium vinosum DSM 180

Class: Lipid metabolism. Proteins placed by automatic annotation (unreviewed entries).

Member: enoyl-[acyl-carrier-protein] reductase (NADH) (EC 1.3.1.9). Genes: Alvin_1429 (D3RT55)
  a 2,3-saturated acyl-[ACP] + NAD(+) = a (2E)-enoyl-[ACP] + NADH + H(+) [RHEA:10240]
Member: beta-ketoacyl-[acyl-carrier-protein] synthase III (EC 2.3.1.180). Genes: fabH (Alvin_1893, D3RUF8)
  malonyl-[ACP] + acetyl-CoA + H(+) = 3-oxobutanoyl-[ACP] + CO2 + CoA [RHEA:12080]
Member: 3-hydroxyacyl-[acyl-carrier-protein] dehydratase (EC 4.2.1.59); trans-2-decenoyl-[acyl-carrier-protein] isomerase (EC 5.3.3.14). Genes: fabA (Alvin_1216, D3RSJ6)
  a (3R)-hydroxyacyl-[ACP] = a (2E)-enoyl-[ACP] + H2O [RHEA:13097]
  (3R)-hydroxydecanoyl-[ACP] = (2E)-decenoyl-[ACP] + H2O [RHEA:41860]
  (2E)-decenoyl-[ACP] = (3Z)-decenoyl-[ACP] [RHEA:23568]
Member: 3-oxoacyl-[acyl-carrier-protein] reductase (EC 1.1.1.100). Genes: Alvin_1891 (D3RUF6)
  a (3R)-hydroxyacyl-[ACP] + NADP(+) = a 3-oxoacyl-[ACP] + NADPH + H(+) [RHEA:17397]
Member: beta-ketoacyl-[acyl-carrier-protein] synthase I (EC 2.3.1.41); beta-ketoacyl-[acyl-carrier-protein] synthase II (EC 2.3.1.179). Genes: Alvin_1889 (D3RUF4)
  a fatty acyl-[ACP] + malonyl-[ACP] + H(+) = a 3-oxoacyl-[ACP] + holo-[ACP] + CO2 [RHEA:22836]
  (9Z)-hexadecenoyl-[ACP] + malonyl-[ACP] + H(+) = 3-oxo-(11Z)-octadecenoyl-[ACP] + holo-[ACP] + CO2 [RHEA:55040]
Other members. Genes: acpP (Alvin_1890, D3RUF5), Alvin_1907 (D3RUH2)
